Lactobacillus parakefiri strain JCM 8573 (Tjmoutinho/Lactobacillus): Vitamin B6 metabolism
Organism: Lentilactobacillus parakefiri
7 reactions and 7 genes.
The model file names no subsystems; reactions are grouped by the subsystem or pathway that their identifiers have in BiGG, VMH, KEGG or MetaCyc, so a group may be only a fragment of its pathway.

1. D-erythrose 4-phosphate:NAD+ oxidoreductase (rxn01331_c), EC 1.2.1.72
   H2O + NAD + D-Erythrose4-phosphate => NADH + 2 H+ + 4-Phosphoerythronate  (cytosol)
   Genes: 152332_._3_._peg_._2247 or 152332_._3_._peg_._279

2. ATP:pyridoxal 5'-phosphotransferase (rxn00124_c), EC 2.7.1.35
   ATP + Pyridoxal <=> ADP + Pyridoxal phosphate + H+  (cytosol)
   Genes: 152332_._3_._peg_._2287 or (152332_._3_._peg_._2053 or 152332_._3_._peg_._422)

3. O-Phospho-4-hydroxy-L-threonine phospho-lyase (adding water) (rxn03446_c), EC 4.2.3.1
   H2O + 4-(Phosphonooxy)-threonine => Phosphate + 4-Hydroxy-L-threonine  (cytosol)
   Genes: 152332_._3_._peg_._421

4. ATP:pyridoxine 5'-phosphotransferase (rxn01396_c), EC 2.7.1.-, 2.7.1.35
   ATP + Pyridoxol <=> ADP + H+ + Pyridoxine phosphate  (cytosol)
   Genes: 152332_._3_._peg_._2287 or (152332_._3_._peg_._2053 or 152332_._3_._peg_._422)

5. ATP:pyridoxal 5'-phosphotransferase (rxn01807_c), EC 2.7.1.35
   ATP + PM <=> ADP + H+ + Pyridoxamine phosphate  (cytosol)
   Genes: 152332_._3_._peg_._2287 or (152332_._3_._peg_._2053 or 152332_._3_._peg_._422)

6. O-Phospho-4-hydroxy-L-threonine:2-oxoglutarate aminotransferase (rxn03445_c), EC 2.6.1.52
   2-Oxoglutarate + 4-(Phosphonooxy)-threonine <=> L-Glutamate + 2-Oxo-3-hydroxy-4-phosphobutanoate  (cytosol)
   Genes: 152332_._3_._peg_._2124

7. Pyridoxal 5-phosphate synthase (rxn05144_c)
   L-Glutamine + Glyceraldehyde3-phosphate + D-Ribulose5-phosphate => 3 H2O + Phosphate + Pyridoxal phosphate + L-Glutamate + H+  (cytosol)